Urea cycle in Tauraco erythrolophus

Class: Nitrogen metabolism. Proteins placed by automatic annotation (unreviewed entries).

Sub-pathway: (N(omega)-L-arginino)succinate from L-aspartate and L-citrulline
Step 1 of 1: argininosuccinate synthase (EC 6.3.4.5). Genes: N340_02795 (A0A093CY44)
  L-citrulline + L-aspartate + ATP = 2-(N(omega)-L-arginino)succinate + AMP + diphosphate + H(+) [RHEA:10932]

Not placed at a step:
Other members. Genes: N340_13131 (A0A093CNX9)
